alpha-Linolenic acid metabolism - Bacillus freudenreichii
KEGG pathway bfd00592
Organism: Bacillus freudenreichii (Prokaryotes > Bacteria > Bacilli > Bacillus)
Genes are placed on KEGG's reference pathway by orthology. The organism may not use every step.
Class: Metabolism > Lipid metabolism

## Reactions
  3-Oxo-OPC8-CoA => OPC6-CoA. OPC6-CoA + Acetyl-CoA <=> CoA + 3-Oxo-OPC8-CoA (R07891, EC 2.3.1.16). Catalysed by acetyl-CoA acyltransferase: fadA_1 (NCTC4823_00032), fadA_2 (NCTC4823_01057).
  3-Oxo-OPC6-CoA => OPC4-CoA. OPC4-CoA + Acetyl-CoA <=> CoA + 3-Oxo-OPC6-CoA (R07895, EC 2.3.1.16). Catalysed by acetyl-CoA acyltransferase: fadA_1, fadA_2.
  3-Oxo-OPC4-CoA => (+)-7-Isojasmonic acid CoA. (+)-7-Isojasmonic acid CoA + Acetyl-CoA <=> CoA + 3-Oxo-OPC4-CoA (R07899, EC 2.3.1.16). Catalysed by acetyl-CoA acyltransferase: fadA_1, fadA_2.
